A KEGG organism pathway
Organism: Desulfolutivibrio sulfodismutans (Prokaryotes > Bacteria > Thermodesulfobacteriota > Desulfolutivibrio)
Derived from the reference map by orthology, which does not show that the pathway is active here.

## Reactions
Succinate semialdehyde => Succinate. Succinate semialdehyde + NAD+ + H2O <=> Succinate + NADH + H+ (R00713, EC 1.2.1.16). Catalysed by succinate-semialdehyde dehydrogenase / glutarate-semialdehyde dehydrogenase: GD606_15030.
Succinate semialdehyde => Succinate. Succinate semialdehyde + NADP+ + H2O <=> Succinate + NADPH + H+ (R00714, EC 1.2.1.16, 1.2.1.79). Catalysed by succinate-semialdehyde dehydrogenase / glutarate-semialdehyde dehydrogenase: GD606_15030.
Succinate <=> Fumarate. Quinone + Succinate <=> Hydroquinone + Fumarate (R02164, EC 1.3.5.1). Catalysed by succinate dehydrogenase flavoprotein subunit: GD606_02445; succinate dehydrogenase iron-sulfur subunit: GD606_02450; succinate dehydrogenase subunit C: GD606_02440.
Pyruvate => (S)-2-Acetolactate. (S)-2-Acetolactate + CO2 <=> 2 Pyruvate (R00226, EC 2.2.1.6). Catalysed by acetolactate synthase I/II/III large subunit: ilvB (GD606_01285), ilvB (GD606_02245), GD606_19330; acetolactate synthase I/III small subunit: ilvN (GD606_02250).
(S)-2-Acetolactate => (R)-Acetoin. (S)-2-Acetolactate <=> (R)-Acetoin + CO2 (R02948, EC 4.1.1.5). Catalysed by acetolactate decarboxylase: budA (GD606_17990).
Pyruvate => Acetyl-CoA. 2 Reduced ferredoxin + Acetyl-CoA + CO2 + 2 H+ <=> 2 Oxidized ferredoxin + Pyruvate + CoA (R01196, EC 1.2.7.1, 1.2.7.11). Catalysed by pyruvate ferredoxin oxidoreductase alpha subunit: porA (GD606_17915); pyruvate ferredoxin oxidoreductase beta subunit: GD606_17920; pyruvate ferredoxin oxidoreductase delta subunit: porD (GD606_17910); pyruvate ferredoxin oxidoreductase gamma subunit: GD606_06685; 2-oxoglutarate/2-oxoacid ferredoxin oxidoreductase subunit alpha: GD606_02050, GD606_04565, vorB (GD606_05810); 2-oxoglutarate/2-oxoacid ferredoxin oxidoreductase subunit beta: GD606_02045, GD606_04560, GD606_05805.
Butanal => Butanoyl-CoA. Butanal + CoA + NAD+ <=> Butanoyl-CoA + NADH + H+ (R01172, EC 1.2.1.10). Catalysed by acetaldehyde dehydrogenase / alcohol dehydrogenase: adhE (GD606_09045).

## Compounds on the reference map, across all species
Pyruvate; Acetyl-CoA; L-Glutamate; 2-Oxoglutarate; Succinate; Succinyl-CoA; Fumarate; Methanol; Butanoyl-CoA; Acetoacetate; Acetone; Succinate semialdehyde; Butanoic acid; Acetoacetyl-CoA; 4-Aminobutanoate; (S)-3-Hydroxy-3-methylglutaryl-CoA; (R)-Malate; Diacetyl; (R)-Acetoin; Crotonoyl-CoA; 4-Hydroxybutanoic acid; (R)-3-Hydroxybutanoate; (S)-3-Hydroxybutanoyl-CoA; Maleic acid; Butanal; (S)-Acetoin; Propan-2-ol; Vinylacetyl-CoA; Glutaconyl-1-CoA; Butanoylphosphate; 2-Hydroxyglutarate; (R,R)-Butane-2,3-diol; (S,S)-Butane-2,3-diol; 2-Hydroxyglutaryl-CoA; (R)-3-Hydroxybutanoyl-CoA; (R)-3-((R)-3-Hydroxybutanoyloxy)butanoate; (S)-2-Acetolactate; 1-Butanol; Poly-beta-hydroxybutyrate; 3-Butynoate; 3-Butyn-1-al; 3-Butyn-1-ol; 4-Hydroxybutyryl-CoA; Methyl acetate; meso-2,3-Butanediol; Propane; Butane

This pathway is Butanoate metabolism - Desulfolutivibrio sulfodismutans.
KEGG pathway dsd00650
Class: Metabolism > Carbohydrate metabolism

## Related pathways
Glycolysis / Gluconeogenesis; Citrate cycle (TCA cycle); Alanine, aspartate and glutamate metabolism; Arginine and proline metabolism; Pyruvate metabolism; Vitamin B6 metabolism
